Organism: Schistosoma curassoni. Proteins placed by automatic annotation (unreviewed entries).

Sub-pathway: UMP from uridine
Step 1 of 1: uridine/cytidine kinase (EC 2.7.1.48). Genes: SCUD_LOCUS10759 (A0A183K6Y3), SCUD_LOCUS18294 (A0A183KTA4)
  cytidine + ATP = CMP + ADP + H(+) [RHEA:24674]
  uridine + ATP = UMP + ADP + H(+) [RHEA:16825]

Pathway: UMP biosynthesis via salvage pathway (pyrimidine metabolism) in Schistosoma curassoni.
